Organism: Mus musculus (translated from human by orthology)
Evidence: text mining, prediction, high-throughput screens or automatic expansion of pathway diagrams; not curated as such by hand

Text-mined or predicted regulation:
1. Transcription factors without a cited paper, each regulates transcription of [this gene product]: Ctcf, E2f1, Ets1, Foxa1, Hnf4a, Spi1, Stat1 [PAZAR, DoRothEA confidence D]; Esr2 [ReMap, DoRothEA confidence D]

Target: Abcd4
Identifier: O89016
Protein name: Lysosomal cobalamin transporter ABCD4